Organism: Papio anubis. Proteins placed by automatic annotation (unreviewed entries).

Sub-pathway: pyridoxal 5'-phosphate from pyridoxal
Step 1 of 1: pyridoxal kinase (EC 2.7.1.35). Genes: ENSPANG00000011090.4 (A0A096NIN1)
  pyridoxal + ATP = pyridoxal 5'-phosphate + ADP + H(+) [RHEA:10224]
  pyridoxamine + ATP = pyridoxamine 5'-phosphate + ADP + H(+) [RHEA:25104]
  pyridoxine + ATP = pyridoxine 5'-phosphate + ADP + H(+) [RHEA:25108]
Step 1 of 1: pyridoxal kinase (EC 2.7.1.35). Genes: ENSPANG00000011090.4 (A0A096NIL7)
  pyridoxal + ATP = pyridoxal 5'-phosphate + ADP + H(+) [RHEA:10224]
  pyridoxine + ATP = pyridoxine 5'-phosphate + ADP + H(+) [RHEA:25108]
  pyridoxamine + ATP = pyridoxamine 5'-phosphate + ADP + H(+) [RHEA:25104]

Sub-pathway: pyridoxal 5'-phosphate from pyridoxine 5'-phosphate
Step 1 of 1: pyridoxal 5'-phosphate synthase (EC 1.4.3.5). Genes: ENSPANG00000022924.3 (A0A096P410)
  pyridoxine 5'-phosphate + O2 = pyridoxal 5'-phosphate + H2O2 [RHEA:15149]
  pyridoxamine 5'-phosphate + O2 + H2O = pyridoxal 5'-phosphate + H2O2 + NH4(+) [RHEA:15817]

Pathway: pyridoxal 5'-phosphate salvage (cofactor metabolism) in Papio anubis.
